# Lj3g3v0012350 targets

Organism: Lotus japonicus
Source: PlantRegMap
Method: promoter motif matches that lie in conserved elements or pass the FunTFBS conservation filter

Targets with a functional binding site (FunTFBS) (61):
Lj0g3v0236929, Lj0g3v0311969, Lj1g3v3975130, Lj0g3v0011969, Lj0g3v0265549, Lj4g3v2363110, Lj2g3v1828740, Lj1g3v3458530, Lj2g3v2088110, Lj2g3v2088130, Lj1g3v3981490, Lj1g3v3891950, Lj0g3v0059369, Lj6g3v1888050, Lj4g3v3015220, Lj0g3v0193049, Lj0g3v0294719, Lj2g3v2002170, Lj0g3v0149129, Lj0g3v0182349, Lj4g3v0620620, Lj5g3v0626930, Lj4g3v0620010, Lj0g3v0359349, Lj4g3v3056200,
Lj2g3v0949390, Lj4g3v1335620, Lj3g3v0937880, Lj5g3v2297740, Lj3g3v2849060, Lj0g3v0100289, Lj2g3v2647220, Lj0g3v0000639, Lj0g3v0055069, Lj0g3v0341399, Lj0g3v0115769, Lj3g3v2320660, Lj0g3v0256369, Lj6g3v0607250, Lj0g3v0197299, Lj0g3v0187619, Lj0g3v0291099, Lj0g3v0258009, Lj5g3v0627010, Lj1g3v2141020, Lj5g3v0868130, Lj3g3v2735150, Lj6g3v1303000, Lj2g3v2088120, Lj4g3v3113340,
Lj1g3v3891960, Lj0g3v0250579, Lj0g3v0310799, Lj0g3v0250589, Lj0g3v0130899, Lj6g3v1888040, Lj0g3v0241409, Lj0g3v0198479, Lj0g3v0109009, Lj0g3v0180279, Lj4g3v2990170

Targets with a motif in a conserved element (206):
Lj0g3v0318249, Lj0g3v0348459, Lj0g3v0360959, Lj2g3v1758470, Lj2g3v1768560, Lj0g3v0339389, Lj5g3v2017090, Lj0g3v0241159, Lj1g3v2807700, Lj0g3v0356599, Lj0g3v0279309, Lj0g3v0349859, Ljmitog3v0000680, Lj4g3v3115040, Lj0g3v0113799, Lj0g3v0305019, Lj0g3v0362579, Lj1g3v3902930, Lj0g3v0297189, Lj0g3v0331329, Lj0g3v0350599, Lj0g3v0342109, Lj0g3v0292899, Lj0g3v0305969, Lj2g3v2017490,
Lj0g3v0135579, Lj2g3v0661380, Lj0g3v0333389, Lj4g3v1597040, Lj0g3v0356929, Lj0g3v0316289, Lj0g3v0011699, Lj1g3v1991580, Ljchlorog3v0010760, Lj0g3v0292759, Lj0g3v0324349, Lj0g3v0314129, Lj3g3v3724430, Lj3g3v2213510, Lj0g3v0335259, Lj0g3v0100079, Lj0g3v0349549, Lj0g3v0352379, Lj2g3v3339000, Lj0g3v0011709, Lj0g3v0324589, Lj3g3v2735060, Lj0g3v0304399, Lj0g3v0294079, Lj0g3v0346519,
Lj4g3v1200800, Lj0g3v0334279, Lj0g3v0320529, Lj0g3v0326049, Lj0g3v0312209, Lj0g3v0347529, Lj0g3v0347379, Lj0g3v0331689, Lj0g3v0359579, Lj4g3v1597020, Lj2g3v2843090, Lj3g3v0129290, Lj0g3v0304879, Lj3g3v1855480, Lj0g3v0322399, Lj0g3v0342019, Lj3g3v0428460, Lj0g3v0101029, Lj6g3v0597040, Lj4g3v0975530, Lj4g3v2990110, Lj4g3v2717060, Lj6g3v1269730, Lj0g3v0183899, Lj1g3v3902920,
Lj6g3v2221980, Lj0g3v0322419, Lj5g3v1117240, Lj0g3v0342099, Ljchlorog3v0016150, Lj6g3v2206950, Lj0g3v0339549, Lj0g3v0311349, Lj0g3v0328529, Lj0g3v0177619, Lj1g3v3716950, Lj0g3v0299709, Lj0g3v0355479, Lj0g3v0314449, Lj0g3v0333689, Lj0g3v0296299, Lj2g3v0824650, Lj0g3v0232529, Lj0g3v0305979, Lj0g3v0243699, Lj0g3v0306689, Lj0g3v0356279, Lj0g3v0065169, Lj0g3v0045859, Lj3g3v1440190,
Lj0g3v0038379, Lj0g3v0296219, Lj0g3v0308459, Lj0g3v0309559, Lj0g3v0317889, Lj4g3v1200790, Lj0g3v0299759, Lj0g3v0328859, Lj0g3v0309749, Lj0g3v0355379, Lj4g3v2990120, Lj0g3v0338619, Lj0g3v0300099, Lj0g3v0338929, Lj0g3v0004619, Lj0g3v0303549, Lj0g3v0334839, Lj0g3v0331679, Lj0g3v0300339, Lj0g3v0294949, Lj0g3v0300839, Lj0g3v0362689, Lj0g3v0271199, Lj4g3v1635560, Lj0g3v0054989,
Lj0g3v0073799, Lj0g3v0347409, Lj0g3v0321369, Lj0g3v0322269, Lj0g3v0053709, Lj0g3v0325139, Lj1g3v4835200, Lj4g3v1290590, Lj0g3v0021189, Lj0g3v0294099, Ljchlorog3v0010740, Lj0g3v0346849, Lj1g3v3902960, Lj1g3v3553730, Lj4g3v2618490, Ljmitog3v0000580, Lj0g3v0343429, Lj0g3v0272119.2, Lj2g3v3022860, Lj0g3v0004599, Lj2g3v0126160, Lj0g3v0356289, Lj0g3v0310389, Lj0g3v0351109, Lj0g3v0214909,
Lj0g3v0315309, Lj0g3v0359189, Lj6g3v1946510, Lj0g3v0196509, Lj0g3v0299119, Lj0g3v0308469, Lj0g3v0100069, Lj0g3v0065159, Lj4g3v0633400, Lj0g3v0164499, Lj2g3v1102950, Lj0g3v0303089, Lj0g3v0221809, Lj0g3v0355749, Lj1g3v3443890, Lj0g3v0346089, Lj0g3v0332659, Lj0g3v0181479, Lj6g3v2274420, Lj2g3v1863530, Lj0g3v0328009, Lj0g3v0361469, Lj0g3v0363969, Lj1g3v4834090, Lj1g3v2139400,
Lj2g3v1437090, Lj0g3v0019819, Lj0g3v0308329, Lj3g3v2706690, Lj3g3v3363310, Lj0g3v0019969, Lj0g3v0306069, Lj6g3v2274410, Lj0g3v0363809, Lj0g3v0314119, Lj6g3v2006310, Lj0g3v0350129, Lj0g3v0326899, Lj2g3v1199950, Lj4g3v2139650, Lj6g3v2244450, Lj3g3v3054550, Lj0g3v0305849, Lj0g3v0326989, Lj0g3v0336809, Lj3g3v3375940, Lj5g3v1497860, Ljmitog3v0000460, Lj1g3v4515540, Lj0g3v0341509,
Lj0g3v0135559, Lj0g3v0078789, Lj0g3v0307529, Lj3g3v3313890, Lj0g3v0360579, Lj0g3v0316219
